A KEGG organism pathway
Organism: Acinetobacter schindleri (Prokaryotes > Bacteria > other Gammaproteobacteria > Acinetobacter)
Genes are placed on KEGG's reference pathway by orthology. The organism may not use every step.
Only part of this genome's gene assignments is listed here.

Reaction sequence 1
1. GTP => Formamidopyrimidine nucleoside triphosphate. GTP + H2O <=> Formamidopyrimidine nucleoside triphosphate (R00428, EC 3.5.4.16). Catalysed by GTP cyclohydrolase IA: folE (AsACE_CH00945).
2. Formamidopyrimidine nucleoside triphosphate => 2,5-Diaminopyrimidine nucleoside triphosphate. Formamidopyrimidine nucleoside triphosphate + H2O <=> 2,5-Diaminopyrimidine nucleoside triphosphate + Formate (R05046, EC 3.5.4.16). Catalysed by GTP cyclohydrolase IA: folE.
3. 2,5-Diaminopyrimidine nucleoside triphosphate <=> 2,5-Diamino-6-(5'-triphosphoryl-3',4'-trihydroxy-2'-oxopentyl)-amino-4-oxopyrimidine (R05048, EC 3.5.4.16). Catalysed by GTP cyclohydrolase IA: folE.
4. 2,5-Diamino-6-(5'-triphosphoryl-3',4'-trihydroxy-2'-oxopentyl)-amino-4-oxopyrimidine => 7,8-Dihydroneopterin 3'-triphosphate. 7,8-Dihydroneopterin 3'-triphosphate + H2O <=> 2,5-Diamino-6-(5'-triphosphoryl-3',4'-trihydroxy-2'-oxopentyl)-amino-4-oxopyrimidine (R04639, EC 3.5.4.16). Catalysed by GTP cyclohydrolase IA: folE.
5. 7,8-Dihydroneopterin 3'-triphosphate => 6-Carboxy-5,6,7,8-tetrahydropterin. 7,8-Dihydroneopterin 3'-triphosphate + H2O <=> 6-Carboxy-5,6,7,8-tetrahydropterin + Acetaldehyde + Triphosphate (R09959, EC 4.1.2.50). Catalysed by 6-pyruvoyltetrahydropterin/6-carboxytetrahydropterin synthase: queD (AsACE_CH01714).
6. 6-Carboxy-5,6,7,8-tetrahydropterin => 7-Carboxy-7-carbaguanine. 6-Carboxy-5,6,7,8-tetrahydropterin <=> 7-Carboxy-7-carbaguanine + Ammonia (R10002, EC 4.3.99.3). Catalysed by 7-carboxy-7-deazaguanine synthase: queE (AsACE_CH01920).
7. 7-Carboxy-7-carbaguanine => 7-Cyano-7-carbaguanine. 2 ATP + Ammonia + 7-Carboxy-7-carbaguanine <=> 2 AMP + 2 Diphosphate + 7-Cyano-7-carbaguanine (R09978, EC 6.3.4.20). Catalysed by 7-cyano-7-deazaguanine synthase: queC (AsACE_CH01921).
8. 7-Cyano-7-carbaguanine => 7-Aminomethyl-7-carbaguanine. 7-Aminomethyl-7-carbaguanine + 2 NADP+ <=> 7-Cyano-7-carbaguanine + 2 NADPH + 2 H+ (R07605, EC 1.7.1.13). Catalysed by 7-cyano-7-deazaguanine reductase: queF (AsACE_CH01880).

Reaction sequence 2 (genes listed for only part of it)
1. GTP => Formamidopyrimidine nucleoside triphosphate. Reaction R00428 (folE), as in step 1 of reaction sequence 1.
2. Formamidopyrimidine nucleoside triphosphate => 2,5-Diaminopyrimidine nucleoside triphosphate. Reaction R05046 (folE), as in step 2 of reaction sequence 1.
3. 2,5-Diaminopyrimidine nucleoside triphosphate => 2,5-Diamino-6-(5'-triphosphoryl-3',4'-trihydroxy-2'-oxopentyl)-amino-4-oxopyrimidine. Reaction R05048 (folE), as in step 3 of reaction sequence 1.
4. 2,5-Diamino-6-(5'-triphosphoryl-3',4'-trihydroxy-2'-oxopentyl)-amino-4-oxopyrimidine => 7,8-Dihydroneopterin 3'-triphosphate. Reaction R04639 (folE), as in step 4 of reaction sequence 1.
5. 7,8-Dihydroneopterin 3'-triphosphate => Dihydroneopterin phosphate. Reaction R04638.
6. Dihydroneopterin phosphate => 7,8-Dihydroneopterin. Reaction R04621.
7. 7,8-Dihydroneopterin => 6-(Hydroxymethyl)-7,8-dihydropterin. 7,8-Dihydroneopterin <=> Glycolaldehyde + 6-(Hydroxymethyl)-7,8-dihydropterin (R03504, EC 4.1.2.25). Catalysed by 7,8-dihydroneopterin aldolase/epimerase/oxygenase: folB (AsACE_CH01632).
8. 6-(Hydroxymethyl)-7,8-dihydropterin => 6-Hydroxymethyl-7,8-dihydropterin diphosphate. Reaction R03503.
9. From the product of step 7: 6-(Hydroxymethyl)-7,8-dihydropterin => Dihydropteroate. 6-(Hydroxymethyl)-7,8-dihydropterin + 4-Aminobenzoate <=> Dihydropteroate + H2O (R03066, EC 2.5.1.15). Catalysed by dihydropteroate synthase: folP (AsACE_CH02031).
10. From the product of step 8: 6-Hydroxymethyl-7,8-dihydropterin diphosphate => Dihydropteroate. 6-Hydroxymethyl-7,8-dihydropterin diphosphate + 4-Aminobenzoate <=> Diphosphate + Dihydropteroate (R03067, EC 2.5.1.15). Catalysed by dihydropteroate synthase: folP.
11. Dihydropteroate => Dihydrofolate. ATP + Dihydropteroate + L-Glutamate <=> ADP + Orthophosphate + Dihydrofolate (R02237, EC 6.3.2.12, 6.3.2.17). Catalysed by dihydrofolate synthase / folylpolyglutamate synthase: folC (AsACE_CH02291).
12. Dihydrofolate <=> Tetrahydrofolate. Tetrahydrofolate + NAD+ <=> Dihydrofolate + NADH + H+ (R00936, EC 1.5.1.3). Catalysed by dihydrofolate reductase: folA (AsACE_CH00416). Alternatively: Tetrahydrofolate + NADP+ <=> Dihydrofolate + NADPH + H+ (R00939, EC 1.5.1.3). Catalysed by dihydrofolate reductase: folA.

Reaction sequence 3 (genes listed for only part of it)
1. GTP => (8S)-3',8-Cyclo-7,8-dihydroguanosine 5'-triphosphate. GTP + S-Adenosyl-L-methionine + Reduced acceptor <=> (8S)-3',8-Cyclo-7,8-dihydroguanosine 5'-triphosphate + 5'-Deoxyadenosine + L-Methionine + Acceptor (R09394, EC 4.1.99.22). Catalysed by GTP 3',8-cyclase: moaA (AsACE_CH01413).
2. (8S)-3',8-Cyclo-7,8-dihydroguanosine 5'-triphosphate => Precursor Z. (8S)-3',8-Cyclo-7,8-dihydroguanosine 5'-triphosphate + H2O <=> Precursor Z + Diphosphate (R11372, EC 4.6.1.17). Catalysed by cyclic pyranopterin monophosphate synthase: moaCB (AsACE_CH01410).
3. Precursor Z => Molybdopterin. Precursor Z + 2 Thiocarboxy-[sulfur-carrier protein] <=> Molybdopterin + 2 Sulfur-carrier protein (R09395, EC 2.8.1.12). Catalysed by molybdopterin synthase catalytic subunit: moaE (AsACE_CH01411).
4. Molybdopterin => Adenylated molybdopterin. Reaction R09726.
5. Adenylated molybdopterin => Molybdoenzyme molybdenum cofactor. Adenylated molybdopterin + Molybdate <=> Molybdoenzyme molybdenum cofactor + AMP + H2O (R09735, EC 2.10.1.1). Catalysed by molybdopterin molybdotransferase: moeA (AsACE_CH01409).

Further reactions
* GTP => 2,5-Diamino-6-(5-phospho-D-ribosylamino)pyrimidin-4(3H)-one. GTP + 4 H2O <=> Formate + 2,5-Diamino-6-(5-phospho-D-ribosylamino)pyrimidin-4(3H)-one + 2 Orthophosphate (R00425, EC 3.5.4.25). Catalysed by GTP cyclohydrolase II: ribA-1 (AsACE_CH02530), ribA-2 (AsACE_p100130); 3,4-dihydroxy 2-butanone 4-phosphate synthase / GTP cyclohydrolase II: ribB-2 (AsACE_CH02779).
* 7,8-Dihydroneopterin 3'-triphosphate => 6-Pyruvoyltetrahydropterin. 7,8-Dihydroneopterin 3'-triphosphate <=> 6-Pyruvoyltetrahydropterin + Triphosphate (R04286, EC 4.2.3.12). Catalysed by 6-pyruvoyltetrahydropterin/6-carboxytetrahydropterin synthase: queD.
* 7,8-Dihydroneopterin => 7,8-Dihydroxanthopterin. 7,8-Dihydroneopterin + Oxygen <=> 7,8-Dihydroxanthopterin + Formate + Glycolaldehyde (R11037, EC 1.13.11.81). Catalysed by 7,8-dihydroneopterin aldolase/epimerase/oxygenase: folB.
* 7,8-Dihydroneopterin <=> 7,8-Dihydromonapterin (R11073, EC 5.1.99.8). Catalysed by 7,8-dihydroneopterin aldolase/epimerase/oxygenase: folB.
* Dihydrofolate <=> Folate. Dihydrofolate + NAD+ <=> Folate + NADH + H+ (R02235, EC 1.5.1.3). Catalysed by dihydrofolate reductase: folA.
* Folate => Tetrahydrofolate. Tetrahydrofolate + 2 NAD+ <=> Folate + 2 NADH + 2 H+ (R00937, EC 1.5.1.3). Catalysed by dihydrofolate reductase: folA.
* Tetrahydrofolate <=> THF-L-glutamate. ATP + Tetrahydrofolate + L-Glutamate <=> ADP + Orthophosphate + THF-L-glutamate (R00942, EC 6.3.2.17). Catalysed by dihydrofolate synthase / folylpolyglutamate synthase: folC.
* Folate => Tetrahydrofolate. Tetrahydrofolate + 2 NADP+ <=> Folate + 2 NADPH + 2 H+ (R00940, EC 1.5.1.3). Catalysed by dihydrofolate reductase: folA.
* Dihydrofolate <=> Folate. Dihydrofolate + NADP+ <=> Folate + NADPH + H+ (R02236, EC 1.5.1.3). Catalysed by dihydrofolate reductase: folA.
* 7,8-Dihydrobiopterin => Tetrahydrobiopterin. Tetrahydrobiopterin + NADP+ <=> 7,8-Dihydrobiopterin + NADPH + H+ (R11765, EC 1.5.1.3). Catalysed by dihydrofolate reductase: folA.
* Molybdoenzyme molybdenum cofactor => Guanylyl molybdenum cofactor. Molybdoenzyme molybdenum cofactor + GTP <=> Guanylyl molybdenum cofactor + Diphosphate (R11581, EC 2.7.7.77). Catalysed by molybdenum cofactor guanylyltransferase: mobA (AsACE_CH01414).
* THF-polyglutamate <=> THF-polyglutamate. ATP + THF-polyglutamate(n) + L-Glutamate <=> ADP + Orthophosphate + THF-polyglutamate(n+1) (R04241, EC 6.3.2.17). Catalysed by dihydrofolate synthase / folylpolyglutamate synthase: folC.

This pathway is Folate biosynthesis - Acinetobacter schindleri.
KEGG pathway asj00790
Class: Metabolism > Metabolism of cofactors and vitamins

Modules complete in this genome
* PreQ1 biosynthesis, GTP => 7-Aminomethyl-7-deazaguanine (M00988)
